A KEGG organism pathway
Organism: Rhizobium sp. Kim5 (Prokaryotes > Bacteria > Alphaproteobacteria > Rhizobium)
Projected from a reference pathway through KEGG orthologs, so not all of it need apply to this organism.

Reaction sequence 1:
1. Pyruvate + Thiamin diphosphate => 2-(alpha-Hydroxyethyl)thiamine diphosphate. Pyruvate + Thiamin diphosphate <=> 2-(alpha-Hydroxyethyl)thiamine diphosphate + CO2 (R00014, EC 1.2.4.1). Catalysed by pyruvate dehydrogenase E1 component subunit alpha: pdhA (Kim5_CH02090); pyruvate dehydrogenase E1 component subunit beta: pdhB (Kim5_CH02091).
2. 2-(alpha-Hydroxyethyl)thiamine diphosphate + Enzyme N6-(lipoyl)lysine <=> [Dihydrolipoyllysine-residue acetyltransferase] S-acetyldihydrolipoyllysine + Thiamin diphosphate (R03270, EC 1.2.4.1). Catalysed by pyruvate dehydrogenase E1 component subunit alpha: pdhA; pyruvate dehydrogenase E1 component subunit beta: pdhB.
3. [Dihydrolipoyllysine-residue acetyltransferase] S-acetyldihydrolipoyllysine <=> Acetyl-CoA + Enzyme N6-(dihydrolipoyl)lysine. Acetyl-CoA + Enzyme N6-(dihydrolipoyl)lysine <=> CoA + [Dihydrolipoyllysine-residue acetyltransferase] S-acetyldihydrolipoyllysine (R02569, EC 2.3.1.12). Catalysed by pyruvate dehydrogenase E2 component (dihydrolipoyllysine-residue acetyltransferase): pdhC (Kim5_CH02092).
* Alternative to steps 1-3: Pyruvate => Acetyl-CoA. Pyruvate + CoA + NAD+ <=> Acetyl-CoA + CO2 + NADH + H+ (R00209, EC 1.2.1.104). Catalysed by pyruvate dehydrogenase E1 component subunit alpha: pdhA; pyruvate dehydrogenase E1 component subunit beta: pdhB; dihydrolipoyl dehydrogenase: lpdA (Kim5_CH02095), Kim5_CH04241, lpdV (Kim5_PD00073); pyruvate dehydrogenase E2 component (dihydrolipoyllysine-residue acetyltransferase): pdhC.
4. Enzyme N6-(dihydrolipoyl)lysine <=> Enzyme N6-(lipoyl)lysine. Enzyme N6-(dihydrolipoyl)lysine + NAD+ <=> Enzyme N6-(lipoyl)lysine + NADH + H+ (R07618, EC 1.8.1.4). Catalysed by dihydrolipoyl dehydrogenase: lpdA, Kim5_CH04241, lpdV.

Reaction sequence 2:
1. Phosphoenolpyruvate + CO2 => Oxaloacetate. Orthophosphate + Oxaloacetate <=> H2O + Phosphoenolpyruvate + CO2 (R00345, EC 4.1.1.31). Catalysed by phosphoenolpyruvate carboxylase: ppc (Kim5_CH02334).
2. Oxaloacetate <=> (S)-Malate. (S)-Malate + NAD+ <=> Oxaloacetate + NADH + H+ (R00342, EC 1.1.1.37). Catalysed by malate dehydrogenase: mdh (Kim5_CH04251).

Reaction sequence 3:
1. (S)-Malate <=> Pyruvate + CO2. (S)-Malate + NADP+ <=> Pyruvate + CO2 + NADPH + H+ (R00216, EC 1.1.1.40). Catalysed by malate dehydrogenase (oxaloacetate-decarboxylating)(NADP+): tme (Kim5_CH00409), dme (Kim5_CH02481).
2. Pyruvate <=> Phosphoenolpyruvate. ATP + Pyruvate + Orthophosphate <=> AMP + Phosphoenolpyruvate + Diphosphate (R00206, EC 2.7.9.1). Catalysed by pyruvate, orthophosphate dikinase: ppdK (Kim5_CH01125).

Further reactions:
* Acetyl phosphate <=> Acetate. ATP + Acetate <=> ADP + Acetyl phosphate (R00315, EC 2.7.2.1). Catalysed by acetate kinase: ackA (Kim5_CH03732).
* Phosphoenolpyruvate => Pyruvate. ATP + Pyruvate <=> ADP + Phosphoenolpyruvate (R00200, EC 2.7.1.40). Catalysed by pyruvate kinase: Kim5_CH03885.
* Acetyl phosphate => Acetate. Acetyl phosphate + H2O <=> Acetate + Orthophosphate (R00317, EC 3.6.1.7). Catalysed by acylphosphatase: acyP (Kim5_CH02501).
* Acetate <=> Acetyl adenylate. ATP + Acetate <=> Diphosphate + Acetyl adenylate (R00316, EC 6.2.1.1). Catalysed by acetyl-CoA synthetase: acsA-1 (Kim5_CH04477), Kim5_CH04121, acsA-2 (Kim5_PC00505).
* Acetyl adenylate <=> Acetyl-CoA. Acetyl adenylate + CoA <=> AMP + Acetyl-CoA (R00236, EC 6.2.1.1). Catalysed by acetyl-CoA synthetase: acsA-1, Kim5_CH04121, acsA-2.
* Acetyl-CoA => Acetoacetyl-CoA. 2 Acetyl-CoA <=> CoA + Acetoacetyl-CoA (R00238, EC 2.3.1.9). Catalysed by acetyl-CoA C-acetyltransferase: fadA (Kim5_CH00592), phbA (Kim5_CH04384), vraB (Kim5_PC00023), Kim5_PD00068.
* Acetyl-CoA => (S)-Malate. (S)-Malate + CoA <=> Acetyl-CoA + H2O + Glyoxylate (R00472, EC 2.3.3.9). Catalysed by malate synthase: glcB (Kim5_CH00053).
* Pyruvate => Oxaloacetate. ATP + Pyruvate + HCO3- <=> ADP + Orthophosphate + Oxaloacetate (R00344, EC 6.4.1.1). Catalysed by pyruvate carboxylase: pyc (Kim5_CH04368).
* Acetyl-CoA => Malonyl-CoA. ATP + Acetyl-CoA + HCO3- <=> ADP + Orthophosphate + Malonyl-CoA (R00742, EC 6.4.1.2). Catalysed by acetyl-CoA carboxylase, biotin carboxylase subunit: accC-1 (Kim5_CH02006), accC-2 (Kim5_PD00606); acetyl-CoA carboxylase carboxyl transferase subunit alpha: accA (Kim5_CH04180); acetyl-CoA carboxylase carboxyl transferase subunit beta: accD (Kim5_CH00023); acetyl-CoA carboxylase biotin carboxyl carrier protein: accB-1 (Kim5_CH02007), accB-2 (Kim5_PD00607).
* Acetyl-CoA <=> Acetate. Acetyl-CoA + Propanoate <=> Acetate + Propanoyl-CoA (R00928, EC 2.8.3.1). Catalysed by propionate CoA-transferase: Kim5_CH01855.
* Acetyl-CoA => alpha-Isopropylmalate. alpha-Isopropylmalate + CoA <=> Acetyl-CoA + 3-Methyl-2-oxobutanoic acid + H2O (R01213, EC 2.3.3.13). Catalysed by 2-isopropylmalate synthase: Kim5_CH01556, leuA (Kim5_CH03329).
* (R)-Lactate => Pyruvate. (R)-Lactate + 2 Ferricytochrome c <=> Pyruvate + 2 Ferrocytochrome c + 2 H+ (R00197, EC 1.1.2.4). Catalysed by D-lactate dehydrogenase (cytochrome): Kim5_CH03012.
* Oxaloacetate <=> Phosphoenolpyruvate. ATP + Oxaloacetate <=> ADP + Phosphoenolpyruvate + CO2 (R00341, EC 4.1.1.49). Catalysed by phosphoenolpyruvate carboxykinase (ATP): pckA (Kim5_CH00037).
* Phosphoenolpyruvate => Pyruvate. Nucleoside triphosphate + Pyruvate <=> NDP + Phosphoenolpyruvate (R02320, EC 2.7.1.40). Catalysed by pyruvate kinase: Kim5_CH03885.
* (S)-Malate <=> Fumarate. (S)-Malate <=> Fumarate + H2O (R01082, EC 4.2.1.2). Catalysed by fumarate hydratase, class I: fumA (Kim5_CH02510); fumarate hydratase, class II: fumC (Kim5_CH02507).
* (S)-Lactate => Pyruvate. (S)-Lactate + 2 Ferricytochrome c <=> Pyruvate + 2 Ferrocytochrome c + 2 H+ (R00196, EC 1.1.2.3). Catalysed by L-lactate dehydrogenase (cytochrome): Kim5_CH00446, lldD-1 (Kim5_CH01985), lldD-2 (Kim5_CH03402).
* Ethanol <=> Acetaldehyde. Ethanol + NADP+ <=> Acetaldehyde + NADPH + H+ (R00746, EC 1.1.1.2). Catalysed by alcohol dehydrogenase (NADP+): adhC (Kim5_CH02964).
* Acetaldehyde <=> Acetate. Acetaldehyde + NAD+ + H2O <=> Acetate + NADH + H+ (R00710, EC 1.2.1.3). Catalysed by aldehyde dehydrogenase (NAD+): Kim5_PC00331, Kim5_PC00537.
* Acetaldehyde <=> Acetate. Acetaldehyde + NADP+ + H2O <=> Acetate + NADPH + H+ (R00711, EC 1.2.1.-). Catalysed by aldehyde dehydrogenase: Kim5_CH04086.
* Ethanol <=> Acetaldehyde. Ethanol + NAD+ <=> Acetaldehyde + NADH + H+ (R00754, EC 1.1.1.1). Catalysed by S-(hydroxymethyl)glutathione dehydrogenase / alcohol dehydrogenase: adhI-1 (Kim5_CH02362), adhI-2 (Kim5_PC00372); alcohol dehydrogenase, propanol-preferring: Kim5_PA00075.
* (R)-S-Lactoylglutathione => (R)-Lactate. (R)-S-Lactoylglutathione + H2O <=> Glutathione + (R)-Lactate (R01736, EC 3.1.2.6). Catalysed by hydroxyacylglutathione hydrolase: gloB (Kim5_CH04162), Kim5_CH03275.
* (R)-Lactaldehyde <=> Methylglyoxal. (R)-Lactaldehyde + NAD+ <=> Methylglyoxal + NADH + H+ (R02527, EC 1.1.1.79). Catalysed by glyoxylate/hydroxypyruvate reductase: ghrA-1 (Kim5_CH00197), ghrA-2 (Kim5_PC00329).
* (R)-S-Lactoylglutathione <=> Methylglyoxal. (R)-S-Lactoylglutathione <=> Glutathione + Methylglyoxal (R02530, EC 4.4.1.5). Catalysed by lactoylglutathione lyase: Kim5_CH00510, gloA (Kim5_CH02022), Kim5_PC00587.

Compounds on the reference map, across all species:
Pyruvate; Acetyl-CoA; Acetate; Oxaloacetate; Succinate; Formate; Thiamin diphosphate; Phosphoenolpyruvate; Malonyl-CoA; Acetaldehyde; Fumarate; (S)-Malate; (S)-Lactate; Acetyl phosphate; (R)-Lactate; Acetoacetyl-CoA; (S)-Lactaldehyde; Ethanol; Methylglyoxal; (R)-Lactaldehyde; (R)-2-Hydroxybutane-1,2,4-tricarboxylate; (R)-2-Ethylmalate; alpha-Isopropylmalate; Acetylenedicarboxylate; (R)-S-Lactoylglutathione; 2-Hydroxyethylenedicarboxylate; 2-(alpha-Hydroxyethyl)thiamine diphosphate; Acetyl adenylate; 2-Propylmalate; Enzyme N6-(lipoyl)lysine; Enzyme N6-(dihydrolipoyl)lysine; [Dihydrolipoyllysine-residue acetyltransferase] S-acetyldihydrolipoyllysine

The pathway described above: Pyruvate metabolism - Rhizobium sp. Kim5
KEGG pathway rhk00620
Class: Metabolism > Carbohydrate metabolism

Modules complete in this genome:
* CAM (Crassulacean acid metabolism), dark (M00168)
* Pyruvate oxidation, pyruvate => acetyl-CoA (M00307)
* CAM (Crassulacean acid metabolism), light (M00169)

Related pathways:
* Glycolysis / Gluconeogenesis; Citrate cycle (TCA cycle); Fatty acid biosynthesis; Alanine, aspartate and glutamate metabolism; Glycine, serine and threonine metabolism; Valine, leucine and isoleucine biosynthesis; Lysine biosynthesis; Glyoxylate and dicarboxylate metabolism; Propanoate metabolism; Butanoate metabolism; Nicotinate and nicotinamide metabolism
